EMBL GEMs Serinicoccus marinus DSM 15273: Lysine metabolism
Organism: Serinicoccus marinus DSM 15273
6 reactions and 6 genes.
The model file names no subsystems; reactions are grouped by the subsystem or pathway that their identifiers have in BiGG, VMH, KEGG or MetaCyc, so a group may be only a fragment of its pathway.

reaction | equation | compartment | EC | gene rule | PMID
Lysine oxygenase | L-Lysine + O2 -> CO2 + H+ + H2O + 5-Aminopentanamide | cytosol | 1.13.12.2 | - | -
APENTAMAH | H2O + 5-Aminopentanamide -> 5-Aminopentanoate + Ammonia | cytosol | 3.5.1.30 | WP_022926048.1 | -
5-aminopentanoate:2-oxoglutarate aminotransferase | 2-Oxoglutarate + 5-Aminopentanoate <-> L-Glutamate + 5-Oxopentanoate | cytosol | 2.6.1.48 | WP_022924816.1 or WP_084485047.1 | -
Glutarate-semialdehyde:NAD+ oxidoreductase | H2O + NAD+ + 5-Oxopentanoate -> 2 H+ + NADH + Glutarate | cytosol | 1.2.1.20 | WP_022926015.1 or WP_028130810.1 | -
Glutaryl-CoA synthetase | ATP + CoA + Glutarate -> ADP + Phosphate + Glutaryl-CoA | cytosol | 6.2.1.6 | - | -
Glutaryl-CoA dehydrogenase (citosol) | FAD + H+ + Glutaryl-CoA -> Crotonoyl-CoA + CO2 + FADH2 | cytosol | 1.3.99.7 | WP_028130966.1 | -

Genes: WP_022926048.1, WP_022924816.1, WP_084485047.1, WP_028130966.1, WP_022926015.1, WP_028130810.1